Terpenoid backbone biosynthesis - Lutzomyia longipalpis
KEGG pathway lll00900
Organism: Lutzomyia longipalpis (Eukaryotes > Animals > Insects > Diptera)
Genes are placed on KEGG's reference pathway by orthology. The organism may not use every step.
Only part of this genome's gene assignments is listed here.
Class: Metabolism > Metabolism of terpenoids and polyketides

[C5 isoprenoid biosynthesis, mevalonate pathway (module M00095, complete in this genome)]
1) Acetyl-CoA <=> Acetoacetyl-CoA. Reaction R00238.
2) Acetoacetyl-CoA + Acetyl-CoA => (S)-3-Hydroxy-3-methylglutaryl-CoA. (S)-3-Hydroxy-3-methylglutaryl-CoA + CoA <=> Acetyl-CoA + H2O + Acetoacetyl-CoA (R01978, EC 2.3.3.10). Catalysed by hydroxymethylglutaryl-CoA synthase: 129793650.
3) (S)-3-Hydroxy-3-methylglutaryl-CoA => (R)-Mevalonate. Reaction R02082.
4) (R)-Mevalonate => (R)-5-Phosphomevalonate. ATP + (R)-Mevalonate <=> ADP + (R)-5-Phosphomevalonate (R02245, EC 2.7.1.36). Catalysed by mevalonate kinase: 129790714.
5) (R)-5-Phosphomevalonate => (R)-5-Diphosphomevalonate. ATP + (R)-5-Phosphomevalonate <=> ADP + (R)-5-Diphosphomevalonate (R03245, EC 2.7.4.2). Catalysed by phosphomevalonate kinase: 129791381.
6) (R)-5-Diphosphomevalonate => Isopentenyl diphosphate. ATP + (R)-5-Diphosphomevalonate <=> ADP + Orthophosphate + Isopentenyl diphosphate + CO2 (R01121, EC 4.1.1.33). Catalysed by diphosphomevalonate decarboxylase: Mvd (129790896).
7) Isopentenyl diphosphate <=> Dimethylallyl diphosphate. Reaction R01123.

[C10-C20 isoprenoid biosynthesis, non-plant eukaryotes (module M00367, complete in this genome)]
1) Dimethylallyl diphosphate + Isopentenyl diphosphate => Geranyl diphosphate. Dimethylallyl diphosphate + Isopentenyl diphosphate <=> Diphosphate + Geranyl diphosphate (R01658, EC 2.5.1.1). Catalysed by farnesyl diphosphate synthase: 129788664, 129789262, 129792961, 129793766, 129794453, 129794490, 129794960, 129795247, 129795594, 129795597, 129795599, 129795605, 129795803; geranylgeranyl diphosphate synthase, type III: qm (129793110).
2) Geranyl diphosphate + Isopentenyl diphosphate => trans,trans-Farnesyl diphosphate. Geranyl diphosphate + Isopentenyl diphosphate <=> Diphosphate + trans,trans-Farnesyl diphosphate (R02003, EC 2.5.1.10). Catalysed by farnesyl diphosphate synthase: 129788664, 129789262, 129792961, 129793766, 129794453, 129794490, 129794960, 129795247, 129795594, 129795597, 129795599, 129795605, 129795803; geranylgeranyl diphosphate synthase, type III: qm.
3) trans,trans-Farnesyl diphosphate + Isopentenyl diphosphate => Geranylgeranyl diphosphate. trans,trans-Farnesyl diphosphate + Isopentenyl diphosphate <=> Diphosphate + Geranylgeranyl diphosphate (R02061, EC 2.5.1.29). Catalysed by geranylgeranyl diphosphate synthase, type III: qm.

[Further reactions]
- trans,trans-Farnesyl diphosphate => ditrans,polycis-Polyprenyl diphosphate. trans,trans-Farnesyl diphosphate + n Isopentenyl diphosphate <=> ditrans,polycis-Polyprenyl diphosphate + n Diphosphate (R05556, EC 2.5.1.87). Catalysed by dehydrodolichyl diphosphate syntase complex subunit NUS1: Tango14 (129790581).
- (2E,6E)-Farnesol <=> 2-trans,6-trans-Farnesal. (2E,6E)-Farnesol + NADP+ <=> 2-trans,6-trans-Farnesal + NADPH + H+ (R03264, EC 1.1.1.216). Catalysed by NADP+-dependent farnesol dehydrogenase: 129788366, 129788775, 129788777, 129797049, 129797050, 129797052, 129797054, 129797058.
- trans,trans-Farnesyl diphosphate => all-trans-Decaprenyl diphosphate. trans,trans-Farnesyl diphosphate + 7 Isopentenyl diphosphate <=> all-trans-Decaprenyl diphosphate + 7 Diphosphate (R09249, EC 2.5.1.91). Catalysed by decaprenyl-diphosphate synthase subunit 1: qless (129787482); decaprenyl-diphosphate synthase subunit 2: Pdss2 (129794007).
- trans,trans-Farnesyl diphosphate => S-Farnesyl protein. trans,trans-Farnesyl diphosphate + Protein-cysteine <=> S-Farnesyl protein + Diphosphate (R09844, EC 2.5.1.58). Catalysed by protein farnesyltransferase subunit beta: Fntb (129787989); protein farnesyltransferase/geranylgeranyltransferase type-1 subunit alpha: Fnta (129793320).
- S-Farnesyl protein => Protein C-terminal S-farnesyl-L-cysteine. S-Farnesyl protein + H2O <=> Protein C-terminal S-farnesyl-L-cysteine + Peptide (R09845, EC 3.4.24.84). Catalysed by STE24 endopeptidase: 129796149; intramembrane prenyl-peptidase: Sras (129788018).
- Protein C-terminal S-farnesyl-L-cysteine => Protein C-terminal S-farnesyl-L-cysteine methyl ester. S-Adenosyl-L-methionine + Protein C-terminal S-farnesyl-L-cysteine <=> S-Adenosyl-L-homocysteine + Protein C-terminal S-farnesyl-L-cysteine methyl ester (R04496, EC 2.1.1.100). Catalysed by protein-S-isoprenylcysteine O-methyltransferase: ste14 (129797830).

[Modules complete in this genome]
- C10-C20 isoprenoid biosynthesis, non-plant eukaryotes (M00367)
- C5 isoprenoid biosynthesis, mevalonate pathway (M00095)
